Mycolic acid biosynthesis - Paracoccus liaowanqingii
KEGG pathway plia00074
Organism: Paracoccus liaowanqingii (Prokaryotes > Bacteria > Alphaproteobacteria > Paracoccus)
Projected from a reference pathway through KEGG orthologs, so not all of it need apply to this organism.
Only part of this genome's gene assignments is listed here.
Class: Metabolism > Lipid metabolism

Reactions
- Acetyl-CoA => Malonyl-CoA. ATP + Acetyl-CoA + HCO3- <=> ADP + Orthophosphate + Malonyl-CoA (R00742, EC 6.4.1.2). Catalysed by acetyl-CoA/propionyl-CoA/long-chain acyl-CoA carboxylase, biotin carboxylase, biotin carboxyl carrier protein: E4191_21695.
- Malonyl-CoA + Acyl-carrier protein => Malonyl-[acyl-carrier protein]. Malonyl-CoA + Acyl-carrier protein <=> CoA + Malonyl-[acyl-carrier protein] (R01626, EC 2.3.1.39). Catalysed by [acyl-carrier-protein] S-malonyltransferase: fabD (E4191_13650).
- Very-long-chain acyl-CoA => Very-long-chain alpha-carboxyacyl-CoA. ATP + Very-long-chain acyl-CoA + HCO3- <=> ADP + Orthophosphate + Very-long-chain alpha-carboxyacyl-CoA (R13256, EC 6.4.1.-). Catalysed by acetyl-CoA/propionyl-CoA/long-chain acyl-CoA carboxylase, biotin carboxylase, biotin carboxyl carrier protein: E4191_21695.
- Apo-[acyl-carrier protein] => Acyl-carrier protein. CoA + Apo-[acyl-carrier protein] <=> Adenosine 3',5'-bisphosphate + Acyl-carrier protein (R01625, EC 2.7.8.7). Catalysed by holo-[acyl-carrier protein] synthase: E4191_01915.
